XMP biosynthesis via de novo pathway in Novosphingobium chloroacetimidivorans

Class: Purine metabolism. Proteins placed by automatic annotation (unreviewed entries).

Sub-pathway: XMP from IMP
Step 1 of 1: IMP dehydrogenase (EC 1.1.1.205). Genes: guaB (HNO88_003093, A0A7W7NWV9)
  IMP + NAD(+) + H2O = XMP + NADH + H(+) [RHEA:11708]
